A KEGG organism pathway
Organism: Microbacterium rhizosphaerae (Prokaryotes > Bacteria > Actinomycetota > Microbacterium)
Genes are placed on KEGG's reference pathway by orthology. The organism may not use every step.

Reaction sequence 1:
1) D-Fructose 6-phosphate => D-Glucosamine 6-phosphate. L-Glutamine + D-Fructose 6-phosphate <=> L-Glutamate + D-Glucosamine 6-phosphate (R00768, EC 2.6.1.16). Catalysed by glutamine---fructose-6-phosphate transaminase (isomerizing): glmS (SM116_04615).
2) D-Glucosamine 6-phosphate <=> alpha-D-Glucosamine 1-phosphate. alpha-D-Glucosamine 1-phosphate <=> D-Glucosamine 6-phosphate (R02060, EC 5.4.2.10). Catalysed by phosphoglucosamine mutase: glmM (SM116_04595).
3) alpha-D-Glucosamine 1-phosphate => N-Acetyl-alpha-D-glucosamine 1-phosphate. Acetyl-CoA + alpha-D-Glucosamine 1-phosphate <=> CoA + N-Acetyl-alpha-D-glucosamine 1-phosphate (R05332, EC 2.3.1.157). Catalysed by bifunctional UDP-N-acetylglucosamine pyrophosphorylase / glucosamine-1-phosphate N-acetyltransferase: glmU (SM116_12515).
4) N-Acetyl-alpha-D-glucosamine 1-phosphate => UDP-N-acetyl-alpha-D-glucosamine. UTP + N-Acetyl-alpha-D-glucosamine 1-phosphate <=> Diphosphate + UDP-N-acetyl-alpha-D-glucosamine (R00416, EC 2.7.7.23). Catalysed by bifunctional UDP-N-acetylglucosamine pyrophosphorylase / glucosamine-1-phosphate N-acetyltransferase: glmU.
5) UDP-N-acetyl-alpha-D-glucosamine => UDP-N-acetyl-3-(1-carboxyvinyl)-D-glucosamine. Phosphoenolpyruvate + UDP-N-acetyl-alpha-D-glucosamine <=> UDP-N-acetyl-3-(1-carboxyvinyl)-D-glucosamine + Orthophosphate (R00660, EC 2.5.1.7). Catalysed by UDP-N-acetylglucosamine 1-carboxyvinyltransferase: murA (SM116_10710).
6) UDP-N-acetyl-3-(1-carboxyvinyl)-D-glucosamine => UDP-N-acetylmuramate. UDP-N-acetylmuramate + NAD+ <=> UDP-N-acetyl-3-(1-carboxyvinyl)-D-glucosamine + NADH + H+ (R03191, EC 1.3.1.98). Catalysed by UDP-N-acetylmuramate dehydrogenase: SM116_14945. Alternatively: UDP-N-acetylmuramate + NADP+ <=> UDP-N-acetyl-3-(1-carboxyvinyl)-D-glucosamine + NADPH + H+ (R03192, EC 1.3.1.98). Catalysed by UDP-N-acetylmuramate dehydrogenase: SM116_14945.

Reaction sequence 2:
1) alpha-D-Glucose => alpha-D-Glucose 6-phosphate. ATP + alpha-D-Glucose <=> ADP + alpha-D-Glucose 6-phosphate (R01786, EC 2.7.1.2). Catalysed by glucokinase: SM116_05035, SM116_05070, SM116_07765. Alternatively: Polyphosphate + alpha-D-Glucose <=> Polyphosphate + alpha-D-Glucose 6-phosphate (R02189, EC 2.7.1.63). Catalysed by polyphosphate glucokinase: SM116_09160.
2) alpha-D-Glucose 6-phosphate <=> D-Glucose 1-phosphate. D-Glucose 1-phosphate <=> alpha-D-Glucose 6-phosphate (R00959, EC 5.4.2.2). Catalysed by phosphoglucomutase: pgm (SM116_04155).
3) D-Glucose 1-phosphate <=> UDP-glucose. UTP + D-Glucose 1-phosphate <=> Diphosphate + UDP-glucose (R00289, EC 2.7.7.9). Catalysed by UTP--glucose-1-phosphate uridylyltransferase: galU (SM116_13085).

Reaction sequence 3:
1) D-Fructose 6-phosphate <=> D-Mannose 6-phosphate. D-Mannose 6-phosphate <=> D-Fructose 6-phosphate (R00772, EC 5.3.1.8). Catalysed by mannose-6-phosphate isomerase: manA (SM116_07580).
2) D-Mannose 6-phosphate <=> D-Mannose 1-phosphate (R01818, EC 5.4.2.8). Catalysed by phosphomannomutase: SM116_05700.
3) D-Mannose 1-phosphate <=> GDP-mannose. GTP + D-Mannose 1-phosphate <=> Diphosphate + GDP-mannose (R00885, EC 2.7.7.13). Catalysed by mannose-1-phosphate guanylyltransferase: SM116_05575.

Reaction sequence 4:
1) alpha-D-Galactose => alpha-D-Galactose 1-phosphate. ATP + alpha-D-Galactose <=> ADP + alpha-D-Galactose 1-phosphate (R01092, EC 2.7.1.6). Catalysed by galactokinase: galK (SM116_03905).
2) alpha-D-Galactose 1-phosphate <=> UDP-alpha-D-galactose. UDP-glucose + alpha-D-Galactose 1-phosphate <=> D-Glucose 1-phosphate + UDP-alpha-D-galactose (R00955, EC 2.7.7.12). Catalysed by UDPglucose--hexose-1-phosphate uridylyltransferase: galT (SM116_03910).

Reaction sequence 5:
1) UDP-glucose <=> UDP-alpha-D-galactose (R00291, EC 5.1.3.2). Catalysed by UDP-glucose 4-epimerase: galE (SM116_03925), SM116_05950.
2) UDP-alpha-D-galactose <=> UDP-alpha-D-galactofuranose (R00505, EC 5.4.99.9). Catalysed by UDP-galactopyranose mutase: glf (SM116_05915).

Further reactions:
* UDP-glucose => UDP-glucuronate. UDP-glucose + H2O + 2 NAD+ <=> UDP-glucuronate + 2 NADH + 2 H+ (R00286, EC 1.1.1.22). Catalysed by UDPglucose 6-dehydrogenase: SM116_05805.
* D-Glucosamine 6-phosphate => D-Fructose 6-phosphate. D-Glucosamine 6-phosphate + H2O <=> D-Fructose 6-phosphate + Ammonia (R00765, EC 3.5.99.6). Catalysed by glucosamine-6-phosphate deaminase: SM116_05040, SM116_18155.
* N-Acetyl-D-glucosamine 6-phosphate => D-Glucosamine 6-phosphate. N-Acetyl-D-glucosamine 6-phosphate + H2O <=> D-Glucosamine 6-phosphate + Acetate (R02059, EC 3.5.1.25). Catalysed by N-acetylglucosamine-6-phosphate deacetylase: SM116_05105.
* Chitobiose => N-Acetyl-D-glucosamine. Chitobiose + H2O <=> 2 N-Acetyl-D-glucosamine (R00022, EC 3.2.1.52). Catalysed by beta-N-acetylhexosaminidase: SM116_00710; hexosaminidase: SM116_05110.
* alpha-D-Glucose 6-phosphate <=> beta-D-Fructose 6-phosphate (R02740, EC 5.3.1.9). Catalysed by glucose-6-phosphate isomerase: pgi (SM116_03945), SM116_10215.
* alpha-D-Glucose 6-phosphate <=> D-Fructose 6-phosphate (R13199, EC 5.3.1.9). Catalysed by glucose-6-phosphate isomerase: pgi, SM116_10215.
* D-Glucose 1-phosphate <=> ADP-glucose. ATP + D-Glucose 1-phosphate <=> Diphosphate + ADP-glucose (R00948, EC 2.7.7.27). Catalysed by glucose-1-phosphate adenylyltransferase: SM116_10100.
* D-Glucose 1-phosphate => dTDP-glucose. dTTP + D-Glucose 1-phosphate <=> Diphosphate + dTDP-glucose (R02328, EC 2.7.7.24). Catalysed by glucose-1-phosphate thymidylyltransferase: rfbA (SM116_05865).
* 1,4-beta-D-Xylan => D-Xylose. D-Xylose + 1,4-beta-D-Xylan <=> 1,4-beta-D-Xylan + H2O (R01433, EC 3.2.1.37). Catalysed by xylan 1,4-beta-xylosidase: SM116_03765, SM116_17760.
* UDP-L-arabinose <=> UDP-L-arabinofuranose (R09009, EC 5.4.99.9). Catalysed by UDP-galactopyranose mutase: glf.
* Arabinan => L-Arabinose. Arabinan + H2O <=> Arabinan + L-Arabinose (R01762, EC 3.2.1.55). Catalysed by alpha-L-arabinofuranosidase: SM116_00465, SM116_03520.
* D-Fructose => D-Fructose 6-phosphate. ATP + D-Fructose <=> ADP + D-Fructose 6-phosphate (R00760, EC 2.7.1.4). Catalysed by fructokinase: SM116_15240, SM116_16730, SM116_17075.

This pathway is Amino sugar and nucleotide sugar metabolism - Microbacterium rhizosphaerae.
KEGG pathway mrg00520
Class: Metabolism > Glycan biosynthesis and metabolism

Modules complete in this genome:
* UDP-Glc biosynthesis, Glc => UDP-Glc (M00549)
* UDP-Gal biosynthesis, Gal => UDP-Gal (M00554)
* UDP-GlcNAc biosynthesis, prokaryotes, Fru-6P => UDP-GlcNAc (M00909)
* UDP-MurNAc biosynthesis, Fru-6P => UDP-MurNAc (M00995)
* UDP-Galf biosynthesis, UDP-Glc => UDP-Galf (M01004)
* GDP-Man biosynthesis, Fru-6P => GDP-Man (M01000)
